Lipoprotein biosynthesis (diacylglyceryl transfer) in Streptomyces luteogriseus

Class: Protein modification. Proteins placed by automatic annotation (unreviewed entries).

Member: phosphatidylglycerol--prolipoprotein diacylglyceryl transferase (EC 2.5.1.145). Genes: lgt (BJ965_005768, A0A7W7DSL1)
  L-cysteinyl-[prolipoprotein] + a 1,2-diacyl-sn-glycero-3-phospho-(1'-sn-glycerol) = an S-1,2-diacyl-sn-glyceryl-L-cysteinyl-[prolipoprotein] + sn-glycerol 1-phosphate + H(+) [RHEA:56712]
